Organism: Sequoiadendron giganteum
Source: MapMan bin assignment (PLAZA 5.0)

Genes assigned to this bin (2):
- SEGI_31569
- SEGI_11009

MapMan bin: Redox homeostasis > ascorbate-based redox regulation > dehydroascorbate reductase (DHAR)
Identifier: 10.5.3
Parent bin: Redox homeostasis > ascorbate-based redox regulation
